Oxidative phosphorylation in Saitozyma podzolica

Class: Energy metabolism. Proteins placed by automatic annotation (unreviewed entries).

Member: cytochrome-c oxidase (EC 7.1.1.9). Genes: COX1_2 (EHS25_007368, A0A427XL18), COX1_3 (EHS25_007369, A0A427XLB8)
  4 Fe(II)-[cytochrome c] + O2 + 8 H(+)(in) = 4 Fe(III)-[cytochrome c] + 2 H2O + 4 H(+)(out) [RHEA:11436]
Other members. Genes: COX1_1 (EHS25_005697, A0A427XVZ6), EHS25_010122 (A0A427YIM8), COX6 (EHS25_006696, A0A427YSI0), EHS25_000467 (A0A427YW76)
